Glycine biosynthesis in Mycobacterium shimoidei

Class: Amino-acid biosynthesis. Proteins placed by automatic annotation (unreviewed entries).

Sub-pathway: glycine from L-serine
Step 1 of 1: glycine hydroxymethyltransferase (EC 2.1.2.1). Genes: glyA (MSP7336_02218, A0A1E3T5I1)
  (6R)-5,10-methylene-5,6,7,8-tetrahydrofolate + glycine + H2O = (6S)-5,6,7,8-tetrahydrofolate + L-serine [RHEA:15481]
